Molybdopterin biosynthesis in Luminiphilus syltensis NOR5-1B

Class: Cofactor biosynthesis. Proteins placed by automatic annotation (unreviewed entries).

Member: molybdopterin synthase (EC 2.8.1.12). Genes: moaE (NOR51B_2840, B8KRP1)
  2 [molybdopterin-synthase sulfur-carrier protein]-C-terminal-Gly-aminoethanethioate + cyclic pyranopterin phosphate + H2O = molybdopterin + 2 [molybdopterin-synthase sulfur-carrier protein]-C-terminal Gly-Gly + 2 H(+) [RHEA:26333]
Member: molybdopterin molybdotransferase (EC 2.10.1.1). Genes: NOR51B_1253 (B8KWJ5)
  adenylyl-molybdopterin + molybdate = Mo-molybdopterin + AMP + H(+) [RHEA:35047]
Member: cyclic pyranopterin monophosphate synthase (EC 4.6.1.17). Genes: moaC (NOR51B_2904, B8KRP3)
  (8S)-3',8-cyclo-7,8-dihydroguanosine 5'-triphosphate = cyclic pyranopterin phosphate + diphosphate [RHEA:49580]
Other members. Genes: moaB (NOR51B_259, B8KWJ4)
